Organism: Macaca fascicularis. Proteins placed by automatic annotation (unreviewed entries).

Member: diphthine--ammonia ligase (EC 6.3.1.14). Genes: ENSMFAG00000002826.2 (G7PAQ2)
  diphthine-[translation elongation factor 2] + NH4(+) + ATP = diphthamide-[translation elongation factor 2] + AMP + diphosphate + H(+) [RHEA:19753]
Member: 2-(3-amino-3-carboxypropyl)histidine synthase (EC 2.5.1.108). Genes: ENSMFAG00000046413.2 (A0A2K5WTL1)
  L-histidyl-[translation elongation factor 2] + S-adenosyl-L-methionine = 2-[(3S)-amino-3-carboxypropyl]-L-histidyl-[translation elongation factor 2] + S-methyl-5'-thioadenosine + H(+) [RHEA:36783]
Member: diphthine methyl ester synthase (EC 2.1.1.314). Genes: ENSMFAG00000003120.2 (G7NV35)
  2-[(3S)-amino-3-carboxypropyl]-L-histidyl-[translation elongation factor 2] + 4 S-adenosyl-L-methionine = diphthine methyl ester-[translation elongation factor 2] + 4 S-adenosyl-L-homocysteine + 3 H(+) [RHEA:42652]
Other members. Genes: ENSMFAG00000050902.1 (A0A2K5UN46)

Pathway: peptidyl-diphthamide biosynthesis (protein modification) in Macaca fascicularis.
